A KEGG organism pathway
Organism: Brachybacterium sp. SGAir0954 (Prokaryotes > Bacteria > Actinomycetota > Brachybacterium)
Derived from the reference map by orthology, which does not show that the pathway is active here.

## Genes
  C1N80_09650: D-alanine--D-alanine ligase A [K01921; EC 6.3.2.4]
  alr (C1N80_07360): alanine racemase [K01775; EC 5.1.1.1]
  C1N80_13415: UDP-N-acetylmuramoyl-tripeptide--D-alanyl-D-alanine ligase [K01929; EC 6.3.2.10]
  C1N80_01945: phospho-N-acetylmuramoyl-pentapeptide-transferase [K01000; EC 2.7.8.13]
  C1N80_13410: phospho-N-acetylmuramoyl-pentapeptide-transferase [K01000; EC 2.7.8.13]
  murG (C1N80_13395): undecaprenyldiphospho-muramoylpentapeptide beta-N-acetylglucosaminyltransferase [K02563; EC 2.4.1.227]

This pathway is Vancomycin resistance - Brachybacterium sp. SGAir0954.
KEGG pathway brr01502
Class: Human Diseases > Drug resistance: antimicrobial
